# Cell cycle organisation > mitosis and meiosis > metaphase to anaphase transition > Anaphase-Promoting Complex/Cyclosome (APC/C)-dependent ubiquitination > activator protein (CDC20)

Organism: Brassica oleracea
Source: MapMan bin assignment (PLAZA 5.0)

Genes assigned to this bin (6):
- BolC2t09515H
- BolC4t23413H
- BolC4t23408H
- BolC1t00519H
- BolC7t46403H
- BolC4t23412H

Identifier: 13.3.3.1.4
Parent bin: Cell cycle organisation > mitosis and meiosis > metaphase to anaphase transition > Anaphase-Promoting Complex/Cyclosome (APC/C)-dependent ubiquitination
